PpGpp biosynthesis in Metabacillus litoralis

Class: Purine metabolism. Proteins placed by automatic annotation (unreviewed entries).

Sub-pathway: ppGpp from GTP
Step 1 of 2: GTP diphosphokinase (EC 2.7.6.5). Genes: A6K24_05485 (A0A179SUA0), FS935_13405 (A0A5C6VX61)
  GTP + ATP = guanosine 3'-diphosphate 5'-triphosphate + AMP [RHEA:22088]

Not placed at a step:
Other members. Genes: A6K24_13205 (A0A179SQM1), A6K24_07010 (A0A179SR49), A6K24_00030 (A0A179T5V0), FS935_12570 (A0A5C6W0A6)
